Phospholipid biosynthesis in Beggiatoa leptomitoformis D-402

Genome GCF_001305575.3 (Gammaproteobacteria); 5 of 8 orthologous groups present.

- PlsC, 1-acyl-sn-glycerol-3-phosphate acyltransferase (COG0204; EC 2.3.1.51): AL038_RS08495 (WP_062151749.1, 254 aa), AL038_RS12380 (WP_066246137.1, 270 aa), AL038_RS13180 (WP_062155534.1, 229 aa)
  a 1-acyl-sn-glycero-3-phosphate + an acyl-CoA = a 1,2-diacyl-sn-glycero-3-phosphate + CoA
- CdsA, CDP-diglyceride synthetase (COG0575; EC 2.7.7.41): AL038_RS15280 (WP_062154252.1, 274 aa)
  a 1,2-diacyl-sn-glycero-3-phosphate + CTP + H(+) = a CDP-1,2-diacyl-sn-glycerol + diphosphate
- Cls, Phosphatidylserine/phosphatidylglycerophosphate/cardiolipin synthase (COG1502; EC 2.7.8.8): AL038_RS14540 (WP_062154004.1, 482 aa)
  a CDP-1,2-diacyl-sn-glycerol + L-serine = a 1,2-diacyl-sn-glycero-3-phospho-L-serine + CMP + H(+)
- Psd, Phosphatidylserine decarboxylase (COG0688; EC 4.1.1.65): AL038_RS00525 (WP_062147445.1, 287 aa)
  a 1,2-diacyl-sn-glycero-3-phospho-L-serine + H(+) = a 1,2-diacyl-sn-glycero-3-phosphoethanolamine + CO2
- PgsA, Phosphatidylglycerophosphate synthase (COG0558; EC 2.7.8.5): AL038_RS03285 (WP_062148985.1, 185 aa)
  a CDP-1,2-diacyl-sn-glycerol + sn-glycerol 3-phosphate = a 1,2-diacyl-sn-glycero-3-phospho-(1'-sn-glycero-3'-phosphate) + CMP + H(+)
Not found in this genome: PlsB (COG2937), PgpA (COG1267), PgpB (COG0671)
